A KEGG organism pathway
Organism: Clavispora lusitaniae CBS 6936 (Eukaryotes > Fungi > Ascomycetes > Pichiomycetes)
The steps and any description are KEGG's general ones. This genome's genes are matched to them by orthology.

[Reaction sequence 1]
1) Pyruvate => (S)-2-Acetolactate. (S)-2-Acetolactate + CO2 <=> 2 Pyruvate (R00226, EC 2.2.1.6). Catalysed by acetolactate synthase I/II/III large subunit: A9F13_07g01991; acetolactate synthase I/III small subunit: A9F13_02g03256.
2) (S)-2-Acetolactate <=> 3-Hydroxy-3-methyl-2-oxobutanoic acid (R05071, EC 1.1.1.86). Catalysed by ketol-acid reductoisomerase: A9F13_06g02926.
3) 3-Hydroxy-3-methyl-2-oxobutanoic acid <=> (R)-2,3-Dihydroxy-3-methylbutanoate. (R)-2,3-Dihydroxy-3-methylbutanoate + NADP+ <=> 3-Hydroxy-3-methyl-2-oxobutanoic acid + NADPH + H+ (R04440, EC 1.1.1.86). Catalysed by ketol-acid reductoisomerase: A9F13_06g02926.
Alternative to steps 2-3: (S)-2-Acetolactate => (R)-2,3-Dihydroxy-3-methylbutanoate. (R)-2,3-Dihydroxy-3-methylbutanoate + NADP+ <=> (S)-2-Acetolactate + NADPH + H+ (R04439, EC 1.1.1.86). Catalysed by ketol-acid reductoisomerase: A9F13_06g02926.
4) (R)-2,3-Dihydroxy-3-methylbutanoate => 3-Methyl-2-oxobutanoic acid. (R)-2,3-Dihydroxy-3-methylbutanoate <=> 3-Methyl-2-oxobutanoic acid + H2O (R04441, EC 4.2.1.9). Catalysed by dihydroxy-acid dehydratase: A9F13_06g00132.
5) 3-Methyl-2-oxobutanoic acid => L-Valine. L-Valine + 2-Oxoglutarate <=> 3-Methyl-2-oxobutanoic acid + L-Glutamate (R01214, EC 2.6.1.42). Catalysed by branched-chain amino acid aminotransferase: A9F13_08g02541.
6) New starting compound: 2-Oxobutanoate => (S)-2-Aceto-2-hydroxybutanoate. Pyruvate + 2-Oxobutanoate <=> (S)-2-Aceto-2-hydroxybutanoate + CO2 (R08648, EC 2.2.1.6). Catalysed by acetolactate synthase I/II/III large subunit: A9F13_07g01991; acetolactate synthase I/III small subunit: A9F13_02g03256.
7) (S)-2-Aceto-2-hydroxybutanoate <=> (R)-3-Hydroxy-3-methyl-2-oxopentanoate (R05069, EC 1.1.1.86). Catalysed by ketol-acid reductoisomerase: A9F13_06g02926.
8) (R)-3-Hydroxy-3-methyl-2-oxopentanoate <=> (R)-2,3-Dihydroxy-3-methylpentanoate. (R)-2,3-Dihydroxy-3-methylpentanoate + NADP+ <=> (R)-3-Hydroxy-3-methyl-2-oxopentanoate + NADPH + H+ (R05068, EC 1.1.1.86). Catalysed by ketol-acid reductoisomerase: A9F13_06g02926.
9) (R)-2,3-Dihydroxy-3-methylpentanoate => (S)-3-Methyl-2-oxopentanoic acid. (R)-2,3-Dihydroxy-3-methylpentanoate <=> (S)-3-Methyl-2-oxopentanoic acid + H2O (R05070, EC 4.2.1.9). Catalysed by dihydroxy-acid dehydratase: A9F13_06g00132.
10) (S)-3-Methyl-2-oxopentanoic acid => L-Isoleucine. L-Isoleucine + 2-Oxoglutarate <=> (S)-3-Methyl-2-oxopentanoic acid + L-Glutamate (R02199, EC 2.6.1.42). Catalysed by branched-chain amino acid aminotransferase: A9F13_08g02541.

[Reaction sequence 2]
1) 3-Methyl-2-oxobutanoic acid + Acetyl-CoA => alpha-Isopropylmalate. alpha-Isopropylmalate + CoA <=> Acetyl-CoA + 3-Methyl-2-oxobutanoic acid + H2O (R01213, EC 2.3.3.13). Catalysed by 2-isopropylmalate synthase: A9F13_01g07425, A9F13_15g01353.
2) alpha-Isopropylmalate <=> (2R,3S)-3-Isopropylmalate. alpha-Isopropylmalate <=> 2-Isopropylmaleate + H2O (R03968, EC 4.2.1.33). Catalysed by 3-isopropylmalate dehydratase: A9F13_14g00583. Then: (2R,3S)-3-Isopropylmalate <=> 2-Isopropylmaleate + H2O (R04001, EC 4.2.1.33). Catalysed by 3-isopropylmalate dehydratase: A9F13_14g00583.
3) (2R,3S)-3-Isopropylmalate => 4-Methyl-2-oxopentanoate. (2R,3S)-3-Isopropylmalate + NAD+ <=> (2S)-2-Isopropyl-3-oxosuccinate + NADH + H+ (R04426, EC 1.1.1.85). Catalysed by 3-isopropylmalate dehydrogenase: A9F13_14g01276. Then: 4-Methyl-2-oxopentanoate + CO2 <=> (2S)-2-Isopropyl-3-oxosuccinate (R01652). Non-enzymatic.

[Further reactions]
L-Threonine => 2-Oxobutanoate. L-Threonine <=> 2-Oxobutanoate + Ammonia (R00996, EC 4.3.1.19). Catalysed by threonine dehydratase: A9F13_11g02365; L-serine/L-threonine ammonia-lyase: A9F13_06g00418, A9F13_26g00385.
D-erythro-3-Methylmalate => 2-Oxobutanoate. 2-Oxobutanoate + CO2 + NADH + H+ <=> D-erythro-3-Methylmalate + NAD+ (R00994, EC 1.1.1.85). Catalysed by 3-isopropylmalate dehydrogenase: A9F13_14g01276.
L-Leucine <=> 4-Methyl-2-oxopentanoate. L-Leucine + 2-Oxoglutarate <=> 4-Methyl-2-oxopentanoate + L-Glutamate (R01090, EC 2.6.1.42). Catalysed by branched-chain amino acid aminotransferase: A9F13_08g02541.

Name of this pathway: Valine, leucine and isoleucine biosynthesis - Clavispora lusitaniae CBS 6936
KEGG pathway clus00290
Class: Metabolism > Amino acid metabolism

[Modules complete in this genome]
Valine/isoleucine biosynthesis, pyruvate => valine / 2-oxobutanoate => isoleucine (M00019)
Isoleucine biosynthesis, threonine => 2-oxobutanoate => isoleucine (M00570)
Leucine biosynthesis, 2-oxoisovalerate => 2-oxoisocaproate (M00432)
